Organism: Lonicera japonica
Source: MapMan bin assignment (PLAZA 5.0)

Genes assigned to this bin (2):
- Lj2A35T41
- Lj3C923T8

MapMan bin: Vesicle trafficking > endocytic trafficking > ESCRT-mediated sorting > ESCRT-III complex > associated component VPS60
Identifier: 22.4.1.3.6
Parent bin: Vesicle trafficking > endocytic trafficking > ESCRT-mediated sorting > ESCRT-III complex
